Peptidoglycan biosynthesis in Aureimonas ureilytica

Class: Cell wall biogenesis. Proteins placed by automatic annotation (unreviewed entries).

Member: D-alanine--D-alanine ligase (EC 6.3.2.4). Genes: ddl (NS365_13895, A0A175RQ45)
  2 D-alanine + ATP = D-alanyl-D-alanine + ADP + phosphate + H(+) [RHEA:11224]
Member: UDP-N-acetylmuramate dehydrogenase (EC 1.3.1.98). Genes: murB (NS365_13900, A0A175RMQ3)
  UDP-N-acetyl-alpha-D-muramate + NADP(+) = UDP-N-acetyl-3-O-(1-carboxyvinyl)-alpha-D-glucosamine + NADPH + H(+) [RHEA:12248]
Member: glutamate racemase (EC 5.1.1.3). Genes: murI (NS365_22120, A0A175RH33)
  L-glutamate = D-glutamate [RHEA:12813]
Member: UDP-N-acetylmuramoyl-L-alanine--D-glutamate ligase (EC 6.3.2.9). Genes: murD (NS365_13920, A0A175RP67)
  UDP-N-acetyl-alpha-D-muramoyl-L-alanine + D-glutamate + ATP = UDP-N-acetyl-alpha-D-muramoyl-L-alanyl-D-glutamate + ADP + phosphate + H(+) [RHEA:16429]
Member: UDP-N-acetylglucosamine 1-carboxyvinyltransferase (EC 2.5.1.7). Genes: murA (NS365_06145, A0A175RTE7)
  phosphoenolpyruvate + UDP-N-acetyl-alpha-D-glucosamine = UDP-N-acetyl-3-O-(1-carboxyvinyl)-alpha-D-glucosamine + phosphate [RHEA:18681]
Member: UDP-N-acetylmuramate--L-alanine ligase (EC 6.3.2.8). Genes: murC (NS365_13905, A0A175RN81)
  UDP-N-acetyl-alpha-D-muramate + L-alanine + ATP = UDP-N-acetyl-alpha-D-muramoyl-L-alanine + ADP + phosphate + H(+) [RHEA:23372]
Member: UDP-N-acetylmuramoyl-L-alanyl-D-glutamate--2,6-diaminopimelate ligase (EC 6.3.2.13). Genes: murE (NS365_13935, A0A175RNT5)
  UDP-N-acetyl-alpha-D-muramoyl-L-alanyl-D-glutamate + meso-2,6-diaminopimelate + ATP = UDP-N-acetyl-alpha-D-muramoyl-L-alanyl-gamma-D-glutamyl-meso-2,6-diaminopimelate + ADP + phosphate + H(+) [RHEA:23676]
Member: peptidoglycan glycosyltransferase (EC 2.4.99.28). Genes: NS365_00470 (A0A147DBA6), NS365_15060 (A0A175RLF9), NS365_13090 (A0A175RMM9), NS365_14745 (A0A175RMV0), mtgA (NS365_03495, A0A175RVE3), NS365_02865 (A0A175RWT8)
  [GlcNAc-(1->4)-Mur2Ac(oyl-L-Ala-gamma-D-Glu-L-Lys-D-Ala-D-Ala)](n)-di-trans,octa-cis-undecaprenyl diphosphate + beta-D-GlcNAc-(1->4)-Mur2Ac(oyl-L-Ala-gamma-D-Glu-L-Lys-D-Ala-D-Ala)-di-trans,octa-cis-undecaprenyl diphosphate = [GlcNAc-(1->4)-Mur2Ac(oyl-L-Ala-gamma-D-Glu-L-Lys-D-Ala-D-Ala)](n+1)-di-trans,octa-cis-undecaprenyl diphosphate + di-trans,octa-cis-undecaprenyl diphosphate + H(+) [RHEA:23708]
Member: UDP-N-acetylmuramoyl-tripeptide--D-alanyl-D-alanine ligase (EC 6.3.2.10). Genes: murF (NS365_13930, A0A175RMZ8)
  D-alanyl-D-alanine + UDP-N-acetyl-alpha-D-muramoyl-L-alanyl-gamma-D-glutamyl-meso-2,6-diaminopimelate + ATP = UDP-N-acetyl-alpha-D-muramoyl-L-alanyl-gamma-D-glutamyl-meso-2,6-diaminopimeloyl-D-alanyl-D-alanine + ADP + phosphate + H(+) [RHEA:28374]
Member: phospho-N-acetylmuramoyl-pentapeptide-transferase (EC 2.7.8.13). Genes: mraY (NS365_13925, A0A175RQL3)
  UDP-N-acetyl-alpha-D-muramoyl-L-alanyl-gamma-D-glutamyl-meso-2,6-diaminopimeloyl-D-alanyl-D-alanine + di-trans,octa-cis-undecaprenyl phosphate = di-trans,octa-cis-undecaprenyl diphospho-N-acetyl-alpha-D-muramoyl-L-alanyl-D-glutamyl-meso-2,6-diaminopimeloyl-D-alanyl-D-alanine + UMP [RHEA:28386]
Member: undecaprenyldiphospho-muramoylpentapeptide beta-N-acetylglucosaminyltransferase (EC 2.4.1.227). Genes: murG (NS365_13910, A0A175RN06)
  di-trans,octa-cis-undecaprenyl diphospho-N-acetyl-alpha-D-muramoyl-L-alanyl-D-glutamyl-meso-2,6-diaminopimeloyl-D-alanyl-D-alanine + UDP-N-acetyl-alpha-D-glucosamine = di-trans,octa-cis-undecaprenyl diphospho-[N-acetyl-alpha-D-glucosaminyl-(1->4)]-N-acetyl-alpha-D-muramoyl-L-alanyl-D-glutamyl-meso-2,6-diaminopimeloyl-D-alanyl-D-alanine + UDP + H(+) [RHEA:31227]
Other members. Genes: NS365_00630 (A0A147DBX7), NS365_10650 (A0A175RCW7), NS365_22720 (A0A175RGQ0), NS365_16830 (A0A175RJN1), murJ (NS365_19890, A0A175RJN7), NS365_19685 (A0A175RJZ1), NS365_17145 (A0A175RMA3), NS365_16395 (A0A175RMU1), NS365_10260 (A0A175RQN8), NS365_07295 (A0A175RTD7), NS365_02180 (A0A175RX38)
